Pyridoxal 5'-phosphate salvage in Flavivirga aquatica

Class: Cofactor metabolism. Proteins placed by automatic annotation (unreviewed entries).

Sub-pathway: pyridoxal 5'-phosphate from pyridoxine 5'-phosphate
Step 1 of 1: pyridoxal 5'-phosphate synthase (EC 1.4.3.5). Genes: pdxH (A8C32_02745, A0A1E5TAQ8)
  pyridoxine 5'-phosphate + O2 = pyridoxal 5'-phosphate + H2O2 [RHEA:15149]
  pyridoxamine 5'-phosphate + O2 + H2O = pyridoxal 5'-phosphate + H2O2 + NH4(+) [RHEA:15817]
